Organism: Macaca mulatta

Receptors in cell-cell communication lists:
1. F2RL1: listed by ConnectomeDB2025; inferred from the human pair; PMID 9020112

Ligand: LOC699599